Drug metabolism - cytochrome P450 - Canis lupus familiaris (dog)
KEGG pathway cfa00982
Organism: Canis lupus familiaris (dog) (Eukaryotes > Animals > Mammals > Carnivora)
Genes are placed on KEGG's reference pathway by orthology. The organism may not use every step.
Class: Metabolism > Xenobiotics biodegradation and metabolism

## Reactions
- Morphine (BAN) => Morphine-3-glucuronide. Morphine + UDP-glucuronate <=> Morphine-3-glucuronide + UDP (R08262, EC 2.4.1.17). Catalysed by glucuronosyltransferase: 100688473, 100688694, UGT2A3 (100856129), 102154742, 102154822, UGT1A6 (403629), 480777.
- Morphine (BAN) => Morphine-6-glucuronide. Morphine + UDP-glucuronate <=> Morphine-6-glucuronide + UDP (R08263, EC 2.4.1.17). Catalysed by glucuronosyltransferase: 100688473, 100688694, UGT2A3, 102154742, 102154822, UGT1A6, 480777.
- Codeine (USP) => Codeine-6-glucuronide. UDP-glucuronate + Codeine <=> UDP + Codeine-6-glucuronide (R08261, EC 2.4.1.17). Catalysed by glucuronosyltransferase: 100688473, 100688694, UGT2A3, 102154742, 102154822, UGT1A6, 480777.
- Tamoxifen (INN) => Tamoxifen N-oxide. Tamoxifen + Oxygen + NADPH + H+ <=> Tamoxifen N-oxide + NADP+ + H2O (R08266, EC 1.14.13.8). Catalysed by dimethylaniline monooxygenase (N-oxide forming) / hypotaurine monooxygenase: FMO3 (403603), FMO1 (403604), FMO5 (475819), 478994, FMO2 (480076), FMO4 (490345), 490346.
- Aldophosphamide => 4-Glutathionyl cyclophosphamide. Aldophosphamide + Glutathione <=> 4-Glutathionyl cyclophosphamide + H2O (R08280, EC 2.5.1.18). Catalysed by glutathione S-transferase: GSTT2B (100686488), 100856518, 474938, GSTA4 (474939), MGST2 (476078), 477556, 477558, MGST1 (477683), GSTO1 (477813), GSTO2 (477814), GSTM3 (479911), 479912, 481841, 486404, MGST3 (609050), 610304; prostaglandin-H2 D-isomerase / glutathione transferase: HPGDS (478481); glutathione S-transferase kappa 1: 100685014, GSTK1 (475518); glutathione S-transferase P: 119867218, GSTP1 (476005), 476006, 611366.
- Aldophosphamide => Alcophosphamide. Aldophosphamide + NADH + H+ <=> Alcophosphamide + NAD+ (R08281, EC 1.1.1.1). Catalysed by S-(hydroxymethyl)glutathione dehydrogenase / alcohol dehydrogenase: ADH5 (609781); alcohol dehydrogenase 1/7: 100856533; alcohol dehydrogenase 4: ADH4 (478487).
- Aldophosphamide => Carboxyphosphamide. Aldophosphamide + NAD+ + H2O <=> Carboxyphosphamide + NADH + H+ (R08282, EC 1.2.1.5). Catalysed by aldehyde dehydrogenase (NAD(P)+): ALDH3B1 (476003), ALDH3A1 (489526), 611806.
- Aldophosphamide => Carboxyphosphamide. Aldophosphamide + NADP+ + H2O <=> Carboxyphosphamide + NADPH + H+ (R08283, EC 1.2.1.5). Catalysed by aldehyde dehydrogenase (NAD(P)+): ALDH3B1, ALDH3A1, 611806.
- Lidocaine (JP19/USP/INN) => Monoethylglycinexylidide. Lidocaine <=> Monoethylglycinexylidide (R08293, EC 1.14.14.1). Catalysed by cytochrome P450 family 1 subfamily A2: CYP1A2 (494010).
- Lidocaine (JP19/USP/INN) => 3-Hydroxylidocaine. Lidocaine + NADPH + Oxygen + H+ <=> 3-Hydroxylidocaine + NADP+ + H2O (R08294, EC 1.14.14.1). Catalysed by cytochrome P450 family 1 subfamily A2: CYP1A2.
- Felbamate (USPINN) => p-Hydroxyfelbamate. Felbamate + NADPH + H+ + Oxygen <=> p-Hydroxyfelbamate + NADP+ + H2O (R08303, EC 1.14.14.-). Catalysed by cytochrome P450 family 2 subfamily E1: CYP2E1 (415128).
- Felbamate (USPINN) => 2-Hydroxyfelbamate. Felbamate + NADPH + H+ + Oxygen <=> 2-Hydroxyfelbamate + NADP+ + H2O (R08304, EC 1.14.14.-). Catalysed by cytochrome P450 family 2 subfamily E1: CYP2E1.
- 2-Phenyl-1,3-propanediol monocarbamate => 3-Carbamoyl-2-phenylpropionaldehyde. 2-Phenyl-1,3-propanediol monocarbamate + NAD+ <=> 3-Carbamoyl-2-phenylpropionaldehyde + NADH + H+ (R08306, EC 1.1.1.1). Catalysed by S-(hydroxymethyl)glutathione dehydrogenase / alcohol dehydrogenase: ADH5; alcohol dehydrogenase 1/7: 100856533; alcohol dehydrogenase 4: ADH4.
- 3-Carbamoyl-2-phenylpropionaldehyde => 3-Carbamoyl-2-phenylpropionic acid. 3-Carbamoyl-2-phenylpropionaldehyde + NAD+ + H2O <=> 3-Carbamoyl-2-phenylpropionic acid + NADH + H+ (R08307, EC 1.2.1.5). Catalysed by aldehyde dehydrogenase (NAD(P)+): ALDH3B1, ALDH3A1, 611806.
- 4-Hydroxy-5-phenyltetrahydro-1,3-oxazin-2-one => 5-Phenyl-1,3-oxazinane-2,4-dione. 4-Hydroxy-5-phenyltetrahydro-1,3-oxazin-2-one + NAD+ <=> 5-Phenyl-1,3-oxazinane-2,4-dione + NADH + H+ (R08310, EC 1.1.1.1). Catalysed by S-(hydroxymethyl)glutathione dehydrogenase / alcohol dehydrogenase: ADH5; alcohol dehydrogenase 1/7: 100856533; alcohol dehydrogenase 4: ADH4.
- Didemethylcitalopram => Citalopram aldehyde. Didemethylcitalopram + H2O + Oxygen <=> Citalopram aldehyde + Ammonia + Hydrogen peroxide (R08348, EC 1.4.3.4). Catalysed by monoamine oxidase: MAOA (403450), MAOB (403451).
- Citalopram aldehyde => Citalopram propionic acid. Citalopram aldehyde + H2O + Oxygen <=> Citalopram propionic acid + Hydrogen peroxide (R08349, EC 1.2.3.1). Catalysed by aldehyde oxidase: AOX4 (488467), AOX2 (608849).
- Demethylcitalopram => Citalopram aldehyde. Demethylcitalopram + Oxygen + H2O <=> Citalopram aldehyde + Methylamine + Hydrogen peroxide (R08347, EC 1.4.3.4). Catalysed by monoamine oxidase: MAOA, MAOB.
- Citalopram (USP/INN) => Citalopram aldehyde. Citalopram + Oxygen + H2O <=> Citalopram aldehyde + Dimethylamine + Hydrogen peroxide (R08346, EC 1.4.3.4). Catalysed by monoamine oxidase: MAOA, MAOB.
